Organism: Amycolatopsis japonica. Proteins placed by automatic annotation (unreviewed entries).

Sub-pathway: pyridoxal 5'-phosphate from pyridoxine 5'-phosphate
Step 1 of 1: pyridoxal 5'-phosphate synthase (EC 1.4.3.5). Genes: pdxH (AJAP_02900, A0A075UM48)
  pyridoxine 5'-phosphate + O2 = pyridoxal 5'-phosphate + H2O2 [RHEA:15149]
  pyridoxamine 5'-phosphate + O2 + H2O = pyridoxal 5'-phosphate + H2O2 + NH4(+) [RHEA:15817]

Pathway: pyridoxal 5'-phosphate salvage (cofactor metabolism) in Amycolatopsis japonica.
